Nucleotide Salvage Pathway in Simiduia agarivorans SA1 DSM 21679
Subsystem of EMBL GEMs Simiduia agarivorans SA1 DSM 21679, a genome-scale metabolic model of Simiduia agarivorans SA1 DSM 21679. It holds 72 reactions and 45 genes.
The model file names no subsystems; reactions are grouped by the subsystem or pathway that their identifiers have in BiGG, VMH, KEGG or MetaCyc, so a group may be only a fragment of its pathway.

- AMP + ATP ⇌ 2 ADP in the cytosol. Adenylate kinase (EC 2.7.4.3), encoded by WP_015045661.1.
- AMP + GTP ⇌ ADP + GDP in the cytosol. Adentylate kinase (GTP) (EC 2.7.4.4), encoded by WP_015045661.1.
- ATP → CAMP + Diphosphate in the cytosol. Adenylate cyclase (EC 4.6.1.1), encoded by WP_015046196.1 or WP_015047705.1.
- CAMP + H2O → AMP + H+ in the cytosol. 3',5'-cyclic-nucleotide phosphodiesterase (EC 3.1.4.53), encoded by WP_081640148.1.
- Adenosine + ATP → ADP + AMP + H+ in the cytosol. Adenosine kinase (EC 2.7.1.74), encoded by WP_015045661.1 or WP_015046828.1 or WP_015047247.1.
- 2 ATP + H+ → P1,P4-Bis(5'-adenosyl) tetraphosphate + Diphosphate in the cytosol. Ap4A synthetase (EC 2.7.7), encoded by WP_015046062.1.
- P1,P4-Bis(5'-adenosyl) tetraphosphate + H2O → 2 ADP + 2 H+ in the cytosol. Ap4A hydrolase (EC 3.6.1.41), encoded by WP_015048389.1 or WP_024330169.1.
- ATP + H+ + H2O → ITP + Ammonium in the cytosol. ATP amine hydrolysis (spontaneous) (EC 3.5.4.18), spontaneous (no gene).
- AMP + ITP ⇌ ADP + IDP in the cytosol. Adentylate kinase (ITP), encoded by WP_015045661.1.
- H2O + ITP → H+ + IDP + Phosphate in the cytosol. Nucleoside-triphosphatase (ITP) (EC 3.6.1.5), encoded by WP_015048254.1.
- H2O + ITP → H+ + IMP + Diphosphate in the cytosol. Nucleoside triphosphate pyrophosphorylase (itp) (EC 3.6.1.8), encoded by WP_015047609.1.
- ATP + CMP ⇌ ADP + CDP in the cytosol. Cytidylate kinase (CMP) (EC 2.7.4.25), encoded by WP_015045902.1.
- ATP + CDP ⇌ ADP + CTP in the cytosol. Nucleoside-diphosphate kinase (ATP:CDP) (EC 2.7.4.6), encoded by WP_015045661.1 or WP_015046323.1.
- CTP + H2O → CDP + H+ + Phosphate in the cytosol. Nucleoside-triphosphatase (CTP) (EC 3.6.1.5), encoded by WP_015048254.1.
- CDP + Reduced thioredoxin → DCDP + H2O + Oxidized thioredoxin in the cytosol. Ribonucleoside-diphosphate reductase (CDP) (EC 1.17.4.1), encoded by WP_015047615.1 or WP_015048108.1 or WP_016389655.1 or (WP_015046923.1 and WP_016389227.1).
- ATP + DCMP ⇌ ADP + DCDP in the cytosol. Cytidylate kinase (dCMP) (EC 2.7.4.25), encoded by WP_015045902.1.
- ATP + DCDP ⇌ ADP + DCTP in the cytosol. Nucleoside-diphosphate kinase (ATP:dCDP) (EC 2.7.4.6), encoded by WP_015045661.1 or WP_015046323.1.
- DCTP + H+ + H2O → DUTP + Ammonium in the cytosol. DCTP deaminase (EC 3.5.4.13), encoded by WP_015046848.1.
- DUTP + H2O → DUMP + H+ + Diphosphate in the cytosol. DUTP diphosphatase (EC 3.6.1.23), no gene assigned.
- DUMP + H2O → Deoxyuridine + Phosphate in the cytosol. 5'-nucleotidase (dUMP) (EC 3.1.3.89), encoded by WP_015048700.1.
- ATP + Deoxyuridine → ADP + DUMP + H+ in the cytosol. Deoxyuridine kinase (ATP:Deoxyuridine) (EC 2.7.1.21), no gene assigned.
- ATP + DUMP ⇌ ADP + DUDP in the cytosol. Uridylate kinase (dUMP) (EC 2.7.4.9), no gene assigned.
- ATP + DUDP ⇌ ADP + DUTP in the cytosol. Nucleoside-diphosphate kinase (ATP:dUDP) (EC 2.7.4.6), encoded by WP_015045661.1 or WP_015046323.1.
- DCTP + H2O → DCMP + H+ + Diphosphate in the cytosol. Nucleoside triphosphate pyrophosphorylase (dctp) (EC 3.6.1.65), encoded by WP_015046042.1.
- DCMP + H2O → Deoxycytidine + Phosphate in the cytosol. 5'-nucleotidase (dCMP) (EC 3.1.3.89), encoded by WP_015048700.1.
- CTP + H2O → CMP + H+ + Diphosphate in the cytosol. Nucleoside triphosphate pyrophosphorylase (ctp) (EC 3.6.1.8), encoded by WP_015046042.1.
- CTP + Flavodoxin (reduced) - obsolete → DCTP + H2O + Flavodoxin (oxidized) - obsolete in the cytosol. Ribonucleoside-triphosphate reductase (CTP) (flavodoxin), no gene assigned.
- 2 GTP → 2 Diphosphate + Cyclic diguanosine monophosphate in the cytosol. Diguanylate cyclase, encoded by WP_015045753.1 or WP_015045768.1 or WP_015046244.1 or WP_015046546.1 or WP_015046925.1 or WP_015047954.1 or WP_015048448.1 or WP_015048846.1 or WP_015048886.1 or WP_015049080.1 or WP_081640160.1 or WP_081640196.1 or WP_081640215.1.
- GTP + H+ + H2O → Ammonium + XTP in the cytosol. GTP amine hydrolysis (spontaneous), spontaneous (no gene).
- H2O + XTP → H+ + Diphosphate + Xanthosine 5'-phosphate in the cytosol. Nucleoside triphosphate pyrophosphorylase (xtp) (EC 3.6.1.66), encoded by WP_015047609.1.
- GTP → 3',5'-Cyclic GMP + Diphosphate in the cytosol. Guanylate cyclase (EC 4.6.1.2), encoded by WP_015046196.1.
- 3',5'-Cyclic GMP + H2O → GMP + H+ in the cytosol. 3',5'-cyclic-nucleotide phosphodiesterase (EC 3.1.4.35), encoded by WP_081640148.1.
- ATP + GMP ⇌ ADP + GDP in the cytosol. Guanylate kinase (GMP:ATP) (EC 2.7.4.8), encoded by WP_015047868.1.
- H2O + 5-Phosphoguanylyl(3->5)guanosine → 2 GMP + H+ in the cytosol. Linear diguanylate phosphodiesterase, no gene assigned.
- ATP + GDP ⇌ ADP + GTP in the cytosol. Nucleoside-diphosphate kinase (ATP:GDP) (EC 2.7.4.6), encoded by WP_015045661.1 or WP_015046323.1.
- ATP + UDP ⇌ ADP + UTP in the cytosol. Nucleoside-diphosphate kinase (ATP:UDP) (EC 2.7.4.6), encoded by WP_015045661.1 or WP_015046323.1.
- H2O + UTP → H+ + Diphosphate + UMP in the cytosol. Nucleoside triphosphate pyrophosphorylase (utp) (EC 3.6.1.8), encoded by WP_015046042.1.
- ATP + UMP ⇌ ADP + UDP in the cytosol. UMP kinase (EC 2.7.4.4), encoded by WP_015045902.1 or WP_015046441.1.
- ATP + H+ + Nicotinate D-ribonucleotide ⇌ Deamino-NAD+ + Diphosphate in the cytosol. Nicotinate-nucleotide adenylyltransferase (EC 2.7.7.18), encoded by WP_015047282.1.
- GTP + H2O → GDP + H+ + Phosphate in the cytosol. Nucleoside-triphosphatase (GTP) (EC 3.6.5.6), encoded by WP_015048254.1.
- GTP + H2O → GMP + H+ + Diphosphate in the cytosol. Nucleoside triphosphate pyrophosphorylase (gtp) (EC 3.6.1.8), encoded by WP_015046042.1 or WP_024330114.1.
- ATP + H2O → AMP + H+ + Diphosphate in the cytosol. Nucleoside triphosphate pyrophosphorylase (atp) (EC 3.6.1.8), encoded by WP_015046042.1.
- GTP + H2O → Guanosine + Inorganic triphosphate in the cytosol. Nucleoside triphosphate tripolyhydrolase, encoded by WP_016389260.1.
- Guanosine + Phosphate ⇌ Guanine + Alpha-D-Ribose 1-phosphate in the cytosol. Purine-nucleoside phosphorylase (Guanosine) (EC 2.4.2.15), no gene assigned.
- Guanine + 5-Phospho-alpha-D-ribose 1-diphosphate → GMP + Diphosphate in the cytosol. Guanine phosphoribosyltransferase (EC 2.4.2.8), encoded by WP_015045641.1.
- ADP + Reduced thioredoxin → DADP + H2O + Oxidized thioredoxin in the cytosol. Ribonucleoside-diphosphate reductase (ADP) (EC 1.17.4.1), encoded by WP_015047615.1 or WP_015048108.1 or WP_016389655.1 or (WP_015046923.1 and WP_016389227.1).
- ATP + DAMP ⇌ ADP + DADP in the cytosol. Deoxyadenylate kinase (EC 2.7.4.3), encoded by WP_015045661.1 or WP_015047302.1.
- ATP + DADP ⇌ ADP + DATP in the cytosol. Nucleoside-diphosphate kinase (ATP:dADP) (EC 2.7.4.6), encoded by WP_015045661.1 or WP_015046323.1.
- DATP + H+ + H2O → DITP + Ammonium in the cytosol. DATP amine hydrolysis (spontaneous), spontaneous (no gene).
- DITP + H2O → DIMP + H+ + Diphosphate in the cytosol. Nucleoside triphosphate pyrophosphorylase (ditp) (EC 3.6.1.66), encoded by WP_015047609.1.
- DIMP + H2O → Deoxyinosine + Phosphate in the cytosol. 5'-nucleotidase (dIMP), encoded by WP_015048700.1.
- Deoxyinosine + Phosphate ⇌ 2-Deoxy-D-ribose 1-phosphate + Hypoxanthine in the cytosol. Purine-nucleoside phosphorylase (Deoxyinosine) (EC 2.4.2.4), no gene assigned.
- Deoxyadenosine + Phosphate ⇌ 2-Deoxy-D-ribose 1-phosphate + Adenine in the cytosol. Purine-nucleoside phosphorylase (Deoxyadenosine) (EC 2.4.2.1), no gene assigned.
- Adenine + H+ + H2O → Hypoxanthine + Ammonium in the cytosol. Adenine deaminase (EC 3.5.4.2), encoded by WP_015048058.1.
- H2O + Hypoxanthine + NAD+ → H+ + NADH + Xanthine in the cytosol. Hypoxanthine dehydrogenase (EC 1.17.1.4), encoded by WP_015049119.1 or WP_081640229.1.
- H2O + NAD+ + Xanthine → H+ + NADH + Urate in the cytosol. Xanthine dehydrogenase (EC 1.17.1.4), encoded by WP_015049119.1 or WP_081640229.1.
- Hypoxanthine + 5-Phospho-alpha-D-ribose 1-diphosphate → IMP + Diphosphate in the cytosol. Hypoxanthine phosphoribosyltransferase (Hypoxanthine) (EC 2.4.2.8), encoded by WP_015045641.1.
- DATP + H2O → DAMP + H+ + Diphosphate in the cytosol. Nucleoside triphosphate pyrophosphorylase (datp) (EC 3.6.1.19), encoded by WP_015046042.1.
- DAMP + H2O → Deoxyadenosine + Phosphate in the cytosol. 5'-nucleotidase (dAMP) (EC 3.1.3.89), encoded by WP_015048700.1.
- GDP + Reduced thioredoxin → DGDP + H2O + Oxidized thioredoxin in the cytosol. Ribonucleoside-diphosphate reductase (GDP) (EC 1.17.4.1), encoded by WP_015047615.1 or WP_015048108.1 or WP_016389655.1 or (WP_015046923.1 and WP_016389227.1).
- ATP + DGMP ⇌ ADP + DGDP in the cytosol. Deoxyguanylate kinase (dGMP:ATP) (EC 2.7.4.8), encoded by WP_015047868.1.
- ATP + DGDP ⇌ ADP + DGTP in the cytosol. Nucleoside-diphosphate kinase (ATP:dGDP) (EC 2.7.4.6), encoded by WP_015045661.1 or WP_015046323.1.
- DGTP + H2O → DGMP + H+ + Diphosphate in the cytosol. Nucleoside triphosphate pyrophosphorylase (dgtp) (EC 3.6.1.19), encoded by WP_015046042.1 or WP_024330114.1.
- DGMP + H2O → Deoxyguanosine + Phosphate in the cytosol. 5'-nucleotidase (dGMP) (EC 3.1.3.89), encoded by WP_015048700.1.
- DGTP + H2O → Deoxyguanosine + Inorganic triphosphate in the cytosol. Nucleoside triphosphate tripolyhydrolase (EC 3.1.5.1), encoded by WP_016389260.1.
- Reduced thioredoxin + UDP → DUDP + H2O + Oxidized thioredoxin in the cytosol. Ribonucleoside-diphosphate reductase (UDP) (EC 1.17.4.1), encoded by WP_015047615.1 or WP_015048108.1 or WP_016389655.1 or (WP_015046923.1 and WP_016389227.1).
- ATP + 2 Flavodoxin reduced + 2 H+ → DATP + 2 Flavodoxin semi oxidized + H2O in the cytosol. Ribonucleoside-triphosphate reductase (ATP) (flavodoxin), no gene assigned.
- ATP + DTMP ⇌ ADP + DTDP in the cytosol. DTMP kinase (EC 2.7.4.9), encoded by WP_015046108.1.
- ATP + DTDP ⇌ ADP + DTTP in the cytosol. Nucleoside-diphosphate kinase (ATP:dTDP) (EC 2.7.4.6), encoded by WP_015045661.1 or WP_015046323.1.
- DTTP + H2O → DTMP + H+ + Diphosphate in the cytosol. Nucleoside triphosphate pyrophosphorylase (dttp) (EC 3.6.1.19), encoded by WP_015046042.1.
- DTMP + H2O → Phosphate + Thymidine in the cytosol. 5'-nucleotidase (dTMP) (EC 3.1.3.89), encoded by WP_015048700.1.
- ATP + Thymidine → ADP + DTMP + H+ in the cytosol. Thymidine kinase (ATP:thymidine) (EC 2.7.1.21), no gene assigned.